EMBL GEMs Deinococcus misasensis DSM 22328: Purine and Pyrimidine Biosynthesis
Organism: Deinococcus misasensis DSM 22328
23 reactions and 22 genes.
The model file names no subsystems; reactions are grouped by the subsystem or pathway that their identifiers have in BiGG, VMH, KEGG or MetaCyc, so a group may be only a fragment of its pathway.

reaction | equation | compartment | EC | gene rule | PMID
ADSS: Adenylosuccinate synthase | L-Aspartate + GTP + IMP -> N6-(1,2-Dicarboxyethyl)-AMP + GDP + 2 H+ + Phosphate | cytosol | 6.3.4.4 | WP_034342026.1 | -
ADSL1r: Adenylsuccinate lyase | N6-(1,2-Dicarboxyethyl)-AMP <-> AMP + Fumarate | cytosol | 4.3.2.2 | WP_034342663.1 | -
ADSL2r: Adenylosuccinate lyase | (S)-2-[5-Amino-1-(5-phospho-D-ribosyl)imidazole-4-carboxamido]succinate <-> 5-Amino-1-(5-Phospho-D-ribosyl)imidazole-4-carboxamide + Fumarate | cytosol | 4.3.2.2 | WP_034342663.1 | -
AICART: Phosphoribosylaminoimidazolecarboxamide formyltransferase | 10-Formyltetrahydrofolate + 5-Amino-1-(5-Phospho-D-ribosyl)imidazole-4-carboxamide <-> 5-Formamido-1-(5-phospho-D-ribosyl)imidazole-4-carboxamide + 5,6,7,8-Tetrahydrofolate | cytosol | 2.1.2.3 | WP_034338498.1 | -
IMPC: IMP cyclohydrolase | H2O + IMP <-> 5-Formamido-1-(5-phospho-D-ribosyl)imidazole-4-carboxamide | cytosol | 3.5.4.10 | WP_034338498.1 | -
GARFT: Phosphoribosylglycinamide formyltransferase | 10-Formyltetrahydrofolate + N1-(5-Phospho-D-ribosyl)glycinamide <-> N2-Formyl-N1-(5-phospho-D-ribosyl)glycinamide + H+ + 5,6,7,8-Tetrahydrofolate | cytosol | 2.1.2.2 | WP_034337808.1 | -
PRFGS: Phosphoribosylformylglycinamidine synthase | ATP + N2-Formyl-N1-(5-phospho-D-ribosyl)glycinamide + L-Glutamine + H2O -> ADP + 2-(Formamido)-N1-(5-phospho-D-ribosyl)acetamidine + L-Glutamate + H+ + Phosphate | cytosol | 6.3.5.3 | WP_034335015.1 or WP_034335019.1 | -
PRAIS: Phosphoribosylaminoimidazole synthase | ATP + 2-(Formamido)-N1-(5-phospho-D-ribosyl)acetamidine -> ADP + 5-amino-1-(5-phospho-D-ribosyl)imidazole + 2 H+ + Phosphate | cytosol | 6.3.3.1 | WP_034338874.1 | -
ASPCT: Aspartate carbamoyltransferase | L-Aspartate + Carbamoyl phosphate -> N-Carbamoyl-L-aspartate + H+ + Phosphate | cytosol | 2.1.3.2 | WP_034334753.1 | -
DHORTS: Dihydroorotase | (S)-Dihydroorotate + H2O <-> N-Carbamoyl-L-aspartate + H+ | cytosol | 3.5.2.3 | WP_034334751.1 | -
CTPS2: CTP synthase (glutamine) | ATP + L-Glutamine + H2O + UTP -> ADP + CTP + L-Glutamate + 2 H+ + Phosphate | cytosol | 6.3.4.2 | WP_034343827.1 | -
DHORD2: Dihydoorotic acid dehydrogenase (quinone8) | (S)-Dihydroorotate + Ubiquinone-8 -> Orotate + Ubiquinol-8 | cytosol | - | WP_084571528.1 | -
ORPT: Orotate phosphoribosyltransferase | Orotidine 5'-phosphate + Diphosphate <-> Orotate + 5-Phospho-alpha-D-ribose 1-diphosphate | cytosol | 2.4.2.10 | WP_034341848.1 or WP_034342294.1 or WP_034343799.1 | -
GLUPRT: Glutamine phosphoribosyldiphosphate amidotransferase | L-Glutamine + H2O + 5-Phospho-alpha-D-ribose 1-diphosphate -> L-Glutamate + Diphosphate + 5-Phospho-beta-D-ribosylamine | cytosol | 2.4.2.14 | WP_034335022.1 | -
PRAGSr: Phosphoribosylglycinamide synthase | ATP + Glycine + 5-Phospho-beta-D-ribosylamine <-> ADP + N1-(5-Phospho-D-ribosyl)glycinamide + H+ + Phosphate | cytosol | 6.3.4.13 | WP_034337811.1 | -
DHORD5: Dihydroorotic acid (menaquinone-8) | (S)-Dihydroorotate + Menaquinone 8 -> Menaquinol 8 + Orotate | cytosol | - | WP_084571528.1 | -
DHORDi: Dihydoorotic acid dehydrogenase  irreversible | (S)-Dihydroorotate + O2 -> Hydrogen peroxide + Orotate | cytosol | 1.3.99.11 | WP_084571528.1 | -
IMPD: IMP dehydrogenase | H2O + IMP + NAD+ -> H+ + NADH + Xanthosine 5'-phosphate | cytosol | 1.1.1.205 | WP_034342103.1 | -
GMPS: GMP synthase | ATP + Ammonium + Xanthosine 5'-phosphate -> AMP + GMP + 2 H+ + Diphosphate | cytosol | 6.3.5.2 | WP_034346275.1 or WP_051964492.1 | -
GK2: Guanylate kinase  GMPdATP | DATP + GMP <-> DADP + GDP | cytosol | 2.7.4.8 | WP_051964648.1 | -
GMPS2: GMP synthase | ATP + L-Glutamine + H2O + Xanthosine 5'-phosphate -> AMP + L-Glutamate + GMP + 2 H+ + Diphosphate | cytosol | 6.3.5.2 | WP_034346275.1 or WP_051964492.1 | -
OMPDC: Orotidine-5'-phosphate decarboxylase | H+ + Orotidine 5'-phosphate -> CO2 + UMP | cytosol | 4.1.1.23 | WP_034341816.1 | -
PRASCSi: Phosphoribosylaminoimidazolesuccinocarboxamide synthase | 5-amino-1-(5-phospho-D-ribosyl)imidazole-4-carboxylate + L-Aspartate + ATP -> (S)-2-[5-Amino-1-(5-phospho-D-ribosyl)imidazole-4-carboxamido]succinate + ADP + H+ + Phosphate | cytosol | 6.3.2.6 | WP_034335011.1 | -

Genes: WP_034342663.1, WP_034342026.1, WP_034338498.1, WP_034334753.1, WP_034343827.1, WP_084571528.1, WP_034334751.1, WP_034337808.1, WP_051964648.1, WP_034335022.1, WP_034346275.1, WP_051964492.1, WP_034342103.1, WP_034341816.1, WP_034341848.1, WP_034342294.1, WP_034343799.1, WP_034337811.1, WP_034338874.1, WP_034335011.1, WP_034335015.1, WP_034335019.1